Organism: Spirodela polyrhiza
Source: MapMan bin assignment (MapMan store resource 545)

Genes assigned to this bin (1):
- spipo8g0040900

MapMan bin: Protein translocation > nucleus > nuclear pore complex (NPC) > outer ring > scaffold nucleoporin (NUP75/85)
Identifier: 23.5.1.1.5
Parent bin: Protein translocation > nucleus > nuclear pore complex (NPC) > outer ring
